One subsystem of Chlorella Ohadii GEM (fayazsoleymani/c_ohadii_GEM), a genome-scale metabolic model of Chlorella ohadii: 11 reactions and 8 genes.

- Beta-3-hydroxybutyryl-ACPs -> Crotonyl-ACPs + H2O in the chloroplast. (3R)-3-hydroxybutanoyl-[acyl-carrier protein] dehydratase;(3R)-3-hydroxybutanoyl-[acp] dehydratase;(R)-3-hydroxybutanoyl-[acyl-carrier protein] hydro-lyase (EC 4.2.1.59), encoded by KAI7835759.1. KEGG R04428.
- NADPH + H+ + Crotonyl-ACPs -> Butanoyl-ACPs + NADP+ in the cytoplasm. (2E)-but-2-enoyl-[acp] reductase (EC 1.3.1.104, 1.3.1.10, 1.3.1.39), encoded by KAI7836141.1 or KAI7836759.1 or KAI7836957.1.
- NADPH + H+ + 2-Octenoyl-ACPs -> NADP+ + Octanoyl-ACPs in the cytoplasm. (2E)-oct-2-enoyl-[acp] reductase (EC 1.3.1.104, 1.3.1.10, 1.3.1.39), encoded by KAI7836141.1 or KAI7836759.1 or KAI7836957.1. KEGG R04959.
- NADPH + H+ + Hex-2-enoyl-ACPs -> Hexanoyl-ACPs + NADP+ in the cytoplasm. (2E)-hex-2-enoyl-[acp] reductase (EC 1.3.1.104, 1.3.1.10, 1.3.1.39), encoded by KAI7836141.1 or KAI7836759.1 or KAI7836957.1. KEGG R04956.
- H+ + Malonyl-[acyl-carrier protein] + Butanoyl-ACPs -> 3-oxo-hexanoyl-ACPs + CO2 + Acyl-carrier protein in the chloroplast. beta-ketohexanoyl-[acp] synthase;butyryl-[acp]:malonyl-[acyl-carrier protein] C-acyltransferase (decarboxylating);3-oxo-hexanoyl-[acp] synthase (EC 2.3.1.179, 2.3.1.41), encoded by KAI7840743.1 or KAI7840744.1. KEGG R04952.
- 3-oxo-hexanoyl-ACPs + H+ + NADPH -> R-3-hydroxyhexanoyl-ACPs + NADP+ in the chloroplast. 3-oxotehexanoyl-[acyl-carrier protein] reductase;(R)-3-hydroxyhexanoyl-[acp] reductase;(R)-3-hydroxyhexanoyl-[acyl-carrier-protein]:NADP+ oxidoreductase_chloroplast (EC 1.1.1.100), encoded by KAI7836863.1 or KAI7842249.1.
- R-3-hydroxyhexanoyl-ACPs -> Hex-2-enoyl-ACPs + H2O in the chloroplast. (3R)-3-hydroxyhexanoyl-[acp] dehydratase;(R)3-hydroxyhexanoyl-[acp]-[acyl-carrier protein]hydro-lyase (trans-hex-2-enoyl-[acyl-carrier-protein]-forming);(3R)-3-hydroxyhexanoyl-[acyl-carrier protein] dehydratase;(R)-3-hydroxyhexanoyl-[acp] dehydratase (EC 4.2.1.59), encoded by KAI7835759.1.
- H+ + Malonyl-[acyl-carrier protein] + Hexanoyl-ACPs -> CO2 + 3-Oxo-octanoyl-ACPs + Acyl-carrier protein in the chloroplast. 3-oxo-octanoyl-[acp] synthase;hexanoyl-[acp]:malonyl-[acyl-carrier protein] C-acyltransferase (decarboxylating);beta-ketooctanoyl-[acp] synthase (EC 2.3.1.179, 2.3.1.41), encoded by KAI7840743.1 or KAI7840744.1. KEGG R04957.
- H+ + NADPH + 3-Oxo-octanoyl-ACPs -> NADP+ + 3-Hydroxy-octanoyl-ACPs in the chloroplast. (R)-3-hydroxyoctanoyl-[acp] reductase;(R)-3-hydroxyoctanoyl-[acyl-carrier-protein]:NADP+ oxidoreductase;3-oxooctanoyl-[acyl-carrier protein] reductase_chloroplast (EC 1.1.1.100), encoded by KAI7836863.1 or KAI7842249.1. KEGG R04536.
- 3-Hydroxy-octanoyl-ACPs -> 2-Octenoyl-ACPs + H2O in the chloroplast. (3R)-3-hydroxyoctanoyl-[acyl-carrier protein] dehydratase;(3R)-3-hydroxyoctanoyl-[acp] dehydratase;(R)3-hydroxyoctanoyl-[acp]-[acyl-carrier protein]hydro-lyase (trans-oct-2-enoyl-[acyl-carrier-protein]-forming) (EC 4.2.1.59), encoded by KAI7835759.1. KEGG R04537.
- Acetoacetyl-ACPs + H+ + NADPH -> NADP+ + Beta-3-hydroxybutyryl-ACPs in the mitochondrion. acetoacetyl-[acp] reductase;acetoacyl-[acp] reductase;acetoacetyl-[acyl-carrier-protein]:NADPH+ oxidoreductase;acetoacetyl-[acyl-carrier protein] reductase (EC 1.1.1.100), encoded by KAI7836863.1 or KAI7842249.1. KEGG R04533.

Subsystem: octanoyl-[acyl-carrier protein] biosynthesis (mitochondria, yeast)